EMBL GEMs Halomonas subterranea CGMCC 1 6495: Inorganic Ion Transport and Metabolism
Organism: Halomonas subterranea CGMCC 1 6495
40 reactions and 34 genes.
The model file names no subsystems; reactions are grouped by the subsystem or pathway that their identifiers have in BiGG, VMH, KEGG or MetaCyc, so a group may be only a fragment of its pathway.

1. Calcium / sodium antiporter (1:1)
   Calcium [cytosol] + Sodium [periplasm] ⇌ Sodium [cytosol] + Calcium [periplasm]
   Genes: WP_092828922.1 or WP_092830739.1

2. Chloride transport out via proton antiport (2:1) (periplasm)
   H+ [cytosol] + 2 Chloride [periplasm] → 2 Chloride [cytosol] + H+ [periplasm]
   Genes: WP_092824974.1

3. Cuprous Oxidase (Cu+1), EC 1.16.3
   4 Cu+ + 4 H+ + O2 → 4 Cu2+ + 2 H2O  (periplasm)
   Genes: WP_085920388.1

4. Copper transport in via permease (no H+)
   Cu2+ [periplasm] → Cu2+ [cytosol]
   Genes: WP_092826179.1

5. Copper (Cu+2) ABC transporter (periplasm), EC 3.6.3.4
   ATP [cytosol] + Cu2+ [cytosol] + H2O [cytosol] → ADP [cytosol] + H+ [cytosol] + Phosphate [cytosol] + Cu2+ [periplasm]
   Genes: WP_092825633.1 or WP_092825649.1

6. FMNH2-dependent monooxygenase (butanesulfonate), EC 1.14.14.5
   Butanesulfonate + Reduced FMN + O2 → Butanal + FMN + H+ + H2O + Sulfite  (cytosol)

7. Iron (II) transport via ABC system (periplasm)
   ATP [cytosol] + H2O [cytosol] + Fe2+ [periplasm] → ADP [cytosol] + Fe2+ [cytosol] + H+ [cytosol] + Phosphate [cytosol]
   Genes: WP_092824386.1

8. Iron (+2) transport in via permease (no H+)
   Fe2+ [periplasm] → Fe2+ [cytosol]
   Genes: WP_092826179.1

9. Fe-enterobactin transport via ABC system (periplasm), EC 3.6.3.34
   ATP [cytosol] + H2O [cytosol] + Fe-enterobactin [periplasm] → ADP [cytosol] + Fe-enterobactin [cytosol] + H+ [cytosol] + Phosphate [cytosol]

10. Fe-enterobactin reduction (Fe(III)-unloading)
   2 Fe-enterobactin + Reduced riboflavin → 2 Enterochelin + 2 Fe2+ + 2 H+ + Riboflavin  (cytosol)

11. Enterochelin transport (secretion periplasm)
   Enterochelin [periplasm] + H+ [periplasm] → H+ [cytosol] + Enterochelin [extracellular space]
   Genes: WP_092830669.1

12. Ferroxidase, EC 1.16.3.1
   4 Fe2+ + 4 H+ + O2 → 4 Fe3+ + 2 H2O  (periplasm)
   Genes: WP_085920388.1

13. Iron (III) transport via ABC system (periplasm to cytoplasm), EC 3.6.3.30
   ATP [cytosol] + H2O [cytosol] + Fe3+ [periplasm] → ADP [cytosol] + Fe3+ [cytosol] + H+ [cytosol] + Phosphate [cytosol]
   Genes: WP_092826504.1 and WP_092826506.1 and WP_092826508.1

14. Mercury (Hg+2) ABC transporter (periplasm)
   ATP [cytosol] + H2O [cytosol] + Hg2+ [cytosol] → ADP [cytosol] + H+ [cytosol] + Phosphate [cytosol] + Hg2+ [periplasm]
   Genes: WP_092825633.1

15. Magnesium (Mg+2) ABC transporter (ubtake, periplasm), EC 3.6.3.2
   ATP [cytosol] + H2O [cytosol] + Magnesium [periplasm] → ADP [cytosol] + H+ [cytosol] + Magnesium [cytosol] + Phosphate [cytosol]
   Genes: WP_092824944.1 or WP_092830761.1

16. Manganese transport in via permease (no H+)
   Mn2+ [periplasm] → Mn2+ [cytosol]
   Genes: WP_092826179.1

17. Molybdate transport via ABC system (periplasm), EC 3.6.3.29
   ATP [cytosol] + H2O [cytosol] + Molybdate [periplasm] → ADP [cytosol] + H+ [cytosol] + Molybdate [cytosol] + Phosphate [cytosol]
   Genes: (WP_092828049.1 and WP_092828051.1 and WP_092828053.1) or (WP_092828049.1 and WP_092828051.1 and WP_092828053.1 and WP_092828055.1)

18. Nitrious oxide transport (diffusion)
   Nitrous oxide [periplasm] ⇌ Nitrous oxide [cytosol]
   Genes: none (spontaneous)

19. Sodium transport out via proton antiport (cytoplasm to periplasm)
   Sodium [cytosol] + H+ [periplasm] → H+ [cytosol] + Sodium [periplasm]
   Genes: WP_092830842.1

20. Ammonia reversible transport (periplasm)
   Ammonium [periplasm] ⇌ Ammonium [cytosol]
   Genes: none (spontaneous)

21. Nickle (Ni+2) ABC transporter (periplasm), EC 3.6.3.24
   ATP [cytosol] + H2O [cytosol] + Nickel [cytosol] → ADP [cytosol] + H+ [cytosol] + Phosphate [cytosol] + Nickel [periplasm]
   Genes: WP_092825633.1

22. NO transport (diffusion)
   Nitric oxide [periplasm] ⇌ Nitric oxide [cytosol]
   Genes: none (spontaneous)

23. O2 transport via diffusion (periplasm)
   O2 [periplasm] ⇌ O2 [cytosol]
   Genes: none (spontaneous)

24. Phosphate transport via ABC system (uptake, periplasm), EC 3.6.3.27
   ATP [cytosol] + H2O [cytosol] + Phosphate [periplasm] → ADP [cytosol] + H+ [cytosol] + 2 Phosphate [cytosol]
   Genes: WP_092824852.1 and WP_092824854.1 and WP_092824856.1 and WP_092824858.1

25. Salmochelin S4 Fe III transport via ABC system periplasm
   ATP [cytosol] + H2O [cytosol] + Salmochelin-S4-Fe-III [periplasm] → ADP [cytosol] + H+ [cytosol] + Phosphate [cytosol] + Salmochelin-S4-Fe-III [cytosol]

26. Salmochelin S4 Fe III reduction Fe III unloading
   Reduced riboflavin + 2 Salmochelin-S4-Fe-III → 2 Fe2+ + 2 H+ + Riboflavin + 2 Salmochelin-S4  (cytosol)

27. Salmochelin S4 transport secretion periplasm
   H+ [periplasm] + Salmochelin-S4 [periplasm] → H+ [cytosol] + Salmochelin-S4 [extracellular space]

28. Sulfate transport in via proton symport (periplasm to cytoplasm)
   H+ [periplasm] + Sulfate [periplasm] → H+ [cytosol] + Sulfate [cytosol]
   Genes: WP_092826261.1

29. Sulfate transport via ABC system (periplasm), EC 3.6.3.25
   ATP [cytosol] + H2O [cytosol] + Sulfate [periplasm] → ADP [cytosol] + H+ [cytosol] + Phosphate [cytosol] + Sulfate [cytosol]
   Genes: (WP_092828049.1 and WP_092828051.1 and WP_092828053.1) or (WP_092828049.1 and WP_092828051.1 and WP_092828053.1 and WP_092828055.1)

30. Thiosulfate transport via ABC system (periplasm), EC 3.6.3.25
   ATP [cytosol] + H2O [cytosol] + Thiosulfate [periplasm] → ADP [cytosol] + H+ [cytosol] + Phosphate [cytosol] + Thiosulfate [cytosol]
   Genes: (WP_092828049.1 and WP_092828051.1 and WP_092828053.1) or (WP_092828049.1 and WP_092828051.1 and WP_092828053.1 and WP_092828055.1)

31. Cadmium (Cd+2) ABC transporter (periplasm), EC 3.6.3.46
   ATP [cytosol] + Cadmium [cytosol] + H2O [cytosol] → ADP [cytosol] + H+ [cytosol] + Phosphate [cytosol] + Cadmium [periplasm]
   Genes: WP_092825633.1

32. Cadmium (+2) transport in via permease (no H+)
   Cadmium [periplasm] → Cadmium [cytosol]
   Genes: WP_092826179.1

33. Cobalt (Co+2) ABC transporter (periplasm)
   ATP [cytosol] + Co2+ [cytosol] + H2O [cytosol] → ADP [cytosol] + H+ [cytosol] + Phosphate [cytosol] + Co2+ [periplasm]
   Genes: WP_092825633.1

34. Cobalt transport in via permease (no H+)
   Co2+ [periplasm] → Co2+ [cytosol]
   Genes: WP_092826179.1

35. Potassium ABC transporter (periplasm), EC 3.6.3.12
   ATP [cytosol] + H2O [cytosol] + Potassium [periplasm] → ADP [cytosol] + H+ [cytosol] + Potassium [cytosol] + Phosphate [cytosol]
   Genes: WP_092829270.1 and WP_092829272.1 and WP_092829389.1

36. Potassium transport out via proton antiport (periplasm)
   Potassium [cytosol] + H+ [periplasm] → H+ [cytosol] + Potassium [periplasm]
   Genes: WP_092825144.1 or WP_092829519.1 or WP_092830842.1

37. Potassium transport in via proton symport (periplasm)
   H+ [periplasm] + Potassium [periplasm] → H+ [cytosol] + Potassium [cytosol]
   Genes: WP_066321907.1 or (WP_066321907.1 and WP_092827500.1)

38. Zinc (Zn+2) ABC transporter, efflux (periplasm), EC 3.6.3.5
   ATP [cytosol] + H2O [cytosol] + Zinc [cytosol] → ADP [cytosol] + H+ [cytosol] + Phosphate [cytosol] + Zinc [periplasm]
   Genes: WP_092825633.1

39. Zinc transport in via permease (no H+)
   Zinc [periplasm] → Zinc [cytosol]
   Genes: WP_092826179.1

40. Zinc (Zn+2) transport via ABC system (periplasm), EC 3.6.3.5
   ATP [cytosol] + H2O [cytosol] + Zinc [periplasm] → ADP [cytosol] + H+ [cytosol] + Phosphate [cytosol] + Zinc [cytosol]
   Genes: WP_092826828.1 and WP_092826830.1 and WP_092826832.1